Organism: Zea mays P39
Source: MaizeGDB_E2P2_P39 E2P2 pathway table (computationally predicted pathway/genome database)

Reaction steps:
1. L-fucopyranose + ATP => β-L-fucose 1-phosphate + ADP + H+ (EC 2.7.1.52)
   enzyme: fucokinase, encoded by Zm00040ab001210
2. H+ + β-L-fucose 1-phosphate + GTP => GDP-β-L-fucose + diphosphate (EC 2.7.7.30)
   enzyme: fucose-1-phosphate guanylyltransferase, encoded by Zm00040ab001210

Genes (1): Zm00040ab001210

Pathway name: GDP-L-fucose biosynthesis II (from L-fucose)

Identifier: PWY-6
Synonyms: GDP-L-fucose biosynthesis (salvage pathway)
Pathway class: GDP-sugar Biosynthesis
Evidence in the reference record: author statement, experimental
References: PMID 5704313

Summary (from the reference record of this pathway):
General Information: L-Fucose is an important monosaccharide found in a diverse array of organisms. It is a carbohydrate component of bacterial lipopolysaccharides, mammalian and plant glycoproteins (such as the human antigenic glycoproteins or glycolipids of erythrocyte membranes) and various plant cell wall polysaccharides. It is found in xyloglucans and rhamnogalacturonans I and II. Fucosylation is performed by fucosyltransferases which require the activated form GDP-L-fucose (GDP-Fuc) as the donor substrate. The formation of UDP-Fuc occurs via two routes: a) a salvage pathway leading to the formation of UDP-Fuc from free L-fucose (this pathway), and b) a de novo synthesis route from GDP-D-mannose (GDP-L-fucose biosynthesis I (from GDP-D-mannose)). In plants, biosynthesis of GDP-L-fucose is thought to occur mainly through de novo synthesis. The primary role of the sugar salvage pathways is presumed to be in the recycling of sugars derived from the turnover of macromolecules such as polysaccharides, galactolipids and proteoglycans, which have sugar components. Although the presence of GDP-L-fucose pyrophosphorylase activity in sycamore cell cultures and corn roots has been suggested [PMID 5704313, 646802] no enzyme of this pathway have yet been described in plants.
